Organism: Alicycliphilus denitrificans K601. Proteins placed by automatic annotation (unreviewed entries).

Sub-pathway: (S)-tetrahydrodipicolinate from L-aspartate
Step 1 of 4: aspartate kinase (EC 2.7.2.4). Genes: Alide2_2314 (F4GBA6)
  L-aspartate + ATP = 4-phospho-L-aspartate + ADP [RHEA:23776]
Step 2 of 4: aspartate-semialdehyde dehydrogenase (EC 1.2.1.11). Genes: asd (Alide2_1304, F4GD25)
  L-aspartate 4-semialdehyde + phosphate + NADP(+) = 4-phospho-L-aspartate + NADPH + H(+) [RHEA:24284]
Step 3 of 4: 4-hydroxy-tetrahydrodipicolinate synthase (EC 4.3.3.7). Genes: dapA (Alide2_1182, F4GC12), dapA (Alide2_2619, F4GEU0), dapA (Alide2_3785, F4GF06)
  L-aspartate 4-semialdehyde + pyruvate = (2S,4S)-4-hydroxy-2,3,4,5-tetrahydrodipicolinate + H2O + H(+) [RHEA:34171]
Step 4 of 4: 4-hydroxy-tetrahydrodipicolinate reductase (EC 1.17.1.8). Genes: dapB (Alide2_4473, F4G9B7)
  (S)-2,3,4,5-tetrahydrodipicolinate + NADP(+) + H2O = (2S,4S)-4-hydroxy-2,3,4,5-tetrahydrodipicolinate + NADPH + H(+) [RHEA:35331]
  (S)-2,3,4,5-tetrahydrodipicolinate + NAD(+) + H2O = (2S,4S)-4-hydroxy-2,3,4,5-tetrahydrodipicolinate + NADH + H(+) [RHEA:35323]

Sub-pathway: DL-2,6-diaminopimelate from (S)-tetrahydrodipicolinate
Step 1 of 1: diaminopimelate dehydrogenase (EC 1.4.1.16). Genes: Alide2_3439 (F4GAQ6)
  meso-2,6-diaminopimelate + NADP(+) + H2O = (S)-2-amino-6-oxoheptanedioate + NH4(+) + NADPH + H(+) [RHEA:13561]

Sub-pathway: LL-2,6-diaminopimelate from (S)-tetrahydrodipicolinate (succinylase route)
Step 1 of 3: 2,3,4,5-tetrahydropyridine-2,6-dicarboxylate N-succinyltransferase (EC 2.3.1.117). Genes: dapD (Alide2_2466, F4GD66)
  (S)-2,3,4,5-tetrahydrodipicolinate + succinyl-CoA + H2O = (S)-2-succinylamino-6-oxoheptanedioate + CoA [RHEA:17325]
Step 3 of 3: succinyl-diaminopimelate desuccinylase (EC 3.5.1.18). Genes: dapE (Alide2_2464, F4GD64)
  N-succinyl-(2S,6S)-2,6-diaminopimelate + H2O = (2S,6S)-2,6-diaminopimelate + succinate [RHEA:22608]

Sub-pathway: DL-2,6-diaminopimelate from LL-2,6-diaminopimelate
Step 1 of 1: diaminopimelate epimerase (EC 5.1.1.7). Genes: dapF (Alide2_4087, F4G560)
  (2S,6S)-2,6-diaminopimelate = meso-2,6-diaminopimelate [RHEA:15393]

Sub-pathway: L-lysine from DL-2,6-diaminopimelate
Step 1 of 1: diaminopimelate decarboxylase (EC 4.1.1.20). Genes: lysA (Alide2_0792, F4G742)
  meso-2,6-diaminopimelate + H(+) = L-lysine + CO2 [RHEA:15101]

Pathway: L-lysine biosynthesis via DAP pathway (amino-acid biosynthesis) in Alicycliphilus denitrificans K601.
